7,8-dihydroneopterin triphosphate biosynthesis in Corynebacterium crudilactis

Class: Cofactor biosynthesis. Proteins placed by automatic annotation (unreviewed entries).

Sub-pathway: 7,8-dihydroneopterin triphosphate from GTP
Step 1 of 1: GTP cyclohydrolase I (EC 3.5.4.16). Genes: folE (ccrud_12140, A0A172QVZ1)
  GTP + H2O = 7,8-dihydroneopterin 3'-triphosphate + formate + H(+) [RHEA:17473]
